Cysteine degradation

Organism: Oryza punctata
Source: Plant Reactome R-OPU-1119612; GO: L-cysteine catabolic process (GO:0019448)

Inferred computationally, by protein orthology, from the curated rice pathway; names of forms and residue numbers follow that pathway's proteins.

Part of: Amino acid catabolism

Steps (the source gives no order; links and order are inferred where one step's product is used by another):

1. Formation of sulfite
Reaction: S-sulfanylglutathione + H2O + O2 → sulfite(2-) + GSH
Compartment: mitochondrial matrix
Enzyme or catalyst: OPUNC01G25710, sulfur dioxygenase activity (EC 1.13.11.18)
Where:
  GSH = glutathione
Leads to: step 2

2. Conversion of sulfite to sulfate
Reaction: H2O + sulfite(2-) + O2 → H2O2 + SO4(2-)
Compartment: mitochondrial matrix
Enzyme or catalyst: OPUNC12G09690, sulfite oxidase activity (EC 1.8.3.1)
Where:
  SO4(2-) = sulfate

3. Conversion of L-Cys to L-Ala
Reaction: a protein L-cysteine + L-Cys → L-Ala + a protein-S-sulfanylcysteine
Compartment: mitochondrial matrix
Enzyme or catalyst: OPUNC09G05580, cysteine desulfurase activity (EC 2.8.1.7)
Where:
  L-Cys = L-cysteine zwitterion
  L-Ala = L-alanine zwitterion

4. Conversion of L-Cys to sulfide
Reaction: H2O + L-Cys → NH3 + S(2-) + PYR
Compartment: peroxisomal matrix
Enzyme or catalyst: OPUNC01G11840, L-cysteine desulfhydrase activity (EC 4.4.1.1)
Where:
  S(2-) = sulfide(2-)
  PYR = pyruvate

5. Conversion of L-Cys to sulfide
Reaction: H2O + L-Cys → NH3 + PYR + S(2-)
Compartment: cytosol
Enzyme or catalyst: OPUNC01G11830, L-cysteine desulfhydrase activity (EC 4.4.1.1)

Members (5): OPUNC01G11830, OPUNC01G11840, OPUNC01G25710, OPUNC09G05580, OPUNC12G09690